AGORA2 Erysipelatoclostridium ramosum ERR2221231: Folate metabolism
Organism: Erysipelatoclostridium ramosum ERR2221231
17 reactions and 13 genes.

- chorismate + L-glutamine => 4-amino-4-deoxychorismate + L-glutamate in the cytosol. 4-amino-4-deoxychorismate synthase (EC 2.6.1.85), encoded by ERR2221231.contigs.RAST.CDS.3410.
- ATP + Dihydropteroate + L-glutamate => ADP + 7,8-Dihydrofolate + proton + hydrogenphosphate in the cytosol. dihydrofolate synthase (EC 6.3.2.12), encoded by (ERR2221231.contigs.RAST.CDS.2657 or ERR2221231.contigs.RAST.CDS.3475) and (ERR2221231.contigs.RAST.CDS.3475 or ERR2221231.contigs.RAST.CDS.2657).
- 7,8-Dihydrofolate + Nicotinamide adenine dinucleotide phosphate <=> Folate + Nicotinamide adenine dinucleotide phosphate - reduced in the cytosol. dihydrofolate reductase (EC 1.5.1.3), encoded by ERR2221231.contigs.RAST.CDS.1820 or ERR2221231.contigs.RAST.CDS.407.
- 7,8-Dihydrofolate + proton + Nicotinamide adenine dinucleotide phosphate - reduced <=> Nicotinamide adenine dinucleotide phosphate + 5,6,7,8-Tetrahydrofolate in the cytosol. Dihydrofolate Reductase (EC 1.5.1.3), encoded by ERR2221231.contigs.RAST.CDS.1820 or ERR2221231.contigs.RAST.CDS.407.
- ATP + L-glutamate + 5,6,7,8-Tetrahydrofolate => ADP + proton + hydrogenphosphate + Tetrahydrofolyl-[Glu](2) in the cytosol. TetrahydrofolateL-glutamate gamma-ligase (ADP-forming) (EC 6.3.2.17), encoded by (ERR2221231.contigs.RAST.CDS.3475 or ERR2221231.contigs.RAST.CDS.2657) and (ERR2221231.contigs.RAST.CDS.2657 or ERR2221231.contigs.RAST.CDS.3475).
- ATP + Formate + 5,6,7,8-Tetrahydrofolate => 10-Formyltetrahydrofolate + ADP + hydrogenphosphate in the cytosol. Formate-Tetrahydrofolate Ligase (EC 6.3.2.17), encoded by ERR2221231.contigs.RAST.CDS.2199.
- 10-Formyltetrahydrofolate + ATP + 4 L-glutamate => 10-formyltetrahydrofolate-[Glu](5) + ADP + 3 Water + proton + hydrogenphosphate in the cytosol. Folylpolyglutamate Synthetase (10Fthf) (EC 6.3.2.17), encoded by (ERR2221231.contigs.RAST.CDS.3475 or ERR2221231.contigs.RAST.CDS.2657) and (ERR2221231.contigs.RAST.CDS.3475 or ERR2221231.contigs.RAST.CDS.2657).
- Water + 5,10-Methenyltetrahydrofolate <=> 10-Formyltetrahydrofolate + proton in the cytosol. Methenyltetrahydrofolate Cyclohydrolase (EC 3.5.4.9), encoded by ERR2221231.contigs.RAST.CDS.2199 or (ERR2221231.contigs.RAST.CDS.2107 and ERR2221231.contigs.RAST.CDS.2107).
- 7,8-dihydroneopterin 3-triphosphate(4-) + 3 Water => Dihydroneopterin + 2 proton + 3 hydrogenphosphate in the cytosol. alkaline phosphatase (Dihydroneopterin) (EC 3.1.3.1), encoded by ERR2221231.contigs.RAST.CDS.727 or ERR2221231.contigs.RAST.CDS.787.
- meso-2,6-Diaminoheptanedioate + Water + Nicotinamide adenine dinucleotide phosphate <=> proton + L-2-Amino-6-oxopimelate + Nicotinamide adenine dinucleotide phosphate - reduced + Ammonium in the cytosol. Meso-diaminopimelate D-dehydrogenase (EC 1.4.1.16), encoded by ERR2221231.contigs.RAST.CDS.2303.
- 5-formyltetrahydrofolate(2-) + ATP => ADP + 5,10-Methenyltetrahydrofolate + hydrogenphosphate in the cytosol. 5-Formethyltetrahydrofolate Cyclo-Ligase (EC 6.3.3.2), encoded by ERR2221231.contigs.RAST.CDS.333.
- 5,10-Methylenetetrahydrofolate + Nicotinamide adenine dinucleotide phosphate <=> 5,10-Methenyltetrahydrofolate + Nicotinamide adenine dinucleotide phosphate - reduced in the cytosol. Methylenetetrahydrofolate Dehydrogenase (NADP) (EC 1.5.1.5), encoded by ERR2221231.contigs.RAST.CDS.2107 and ERR2221231.contigs.RAST.CDS.2107.
- 5-Methyltetrahydrofolate + Nicotinamide adenine dinucleotide phosphate <=> 2 proton + 5,10-Methylenetetrahydrofolate + Nicotinamide adenine dinucleotide phosphate - reduced in the cytosol. methylenetetrahydrofolate reductase NADPH2 (EC 1.5.1.20), encoded by ERR2221231.contigs.RAST.CDS.3519.
- GTP + Water => Formamidopyrimidine nucleoside triphosphate in the cytosol. GTP 7, 8-8, 9-Dihydrolase (EC 3.5.4.16), encoded by ERR2221231.contigs.RAST.CDS.3181.
- Formamidopyrimidine nucleoside triphosphate + Water => 2,5-Diaminopyrimidine nucleoside triphosphate + Formate + proton in the cytosol. Formamidopyrimidine Nucleoside Triphosphate 7, 8-8, 9-Dihydrolase (EC 3.5.4.16), encoded by ERR2221231.contigs.RAST.CDS.3181.
- 2,5-Diaminopyrimidine nucleoside triphosphate => 2,5-Diamino-6-(5-triphosphoryl-3,4-trihydroxy-2-oxopentyl)- amino-4-oxopyrimidine in the cytosol. GTP 7, 8-8, 9-Dihydrolase (EC 3.5.4.16), encoded by ERR2221231.contigs.RAST.CDS.3181.
- 7,8-dihydroneopterin 3-triphosphate(4-) + Water => 2,5-Diamino-6-(5-triphosphoryl-3,4-trihydroxy-2-oxopentyl)- amino-4-oxopyrimidine in the cytosol. 2-Amino-4-Hydroxy-6- (Erythro-1, 2, 3-Trihydroxypropyl) Dihydropteridine Triphosphate 7, 8-8, 9-Dihydrolase (EC 3.5.4.16), encoded by ERR2221231.contigs.RAST.CDS.3181.

Genes: ERR2221231.contigs.RAST.CDS.3410, ERR2221231.contigs.RAST.CDS.727, ERR2221231.contigs.RAST.CDS.787, ERR2221231.contigs.RAST.CDS.2303, ERR2221231.contigs.RAST.CDS.1820, ERR2221231.contigs.RAST.CDS.407, ERR2221231.contigs.RAST.CDS.2657, ERR2221231.contigs.RAST.CDS.3475, ERR2221231.contigs.RAST.CDS.333, ERR2221231.contigs.RAST.CDS.2199, ERR2221231.contigs.RAST.CDS.3519, ERR2221231.contigs.RAST.CDS.2107, ERR2221231.contigs.RAST.CDS.3181